# RNA processing > organelle machinery > ribonuclease activities > endoribonuclease (MNU)

Organism: Triticum turgidum
Source: MapMan bin assignment (PLAZA 5.0)

Genes assigned to this bin (3):
- TRITD5Bv1G075820
- TRITD4Av1G160870
- TRITD5Av1G092450

Identifier: 16.11.1.7
Parent bin: RNA processing > organelle machinery > ribonuclease activities
